# Carbohydrate metabolism > nucleotide sugar biosynthesis > UDP-N-acetylglucosamine biosynthesis > de novo biosynthesis > glutamine:fructose-6-phosphate amidotransferase

Organism: Saccharum spontaneum
Source: MapMan bin assignment (PLAZA 5.0)

Genes assigned to this bin (4):
Sspon.07G0019980-3C, Sspon.07G0019980-1P, Sspon.07G0019980-1A, Sspon.07G0019980-2B

Identifier: 3.13.9.1.1
Parent bin: Carbohydrate metabolism > nucleotide sugar biosynthesis > UDP-N-acetylglucosamine biosynthesis > de novo biosynthesis
